# Bacterial secretion system - Cupriavidus campinensis
KEGG pathway ccam03070
Organism: Cupriavidus campinensis (Prokaryotes > Bacteria > Betaproteobacteria > Cupriavidus)
The steps and any description are KEGG's general ones. This genome's genes are matched to them by orthology.
Class: Environmental Information Processing > Membrane transport

[Genes]
  M5D45_12760: TolC family outer membrane protein [K12340]
  M5D45_11865: HlyD family efflux transporter periplasmic adaptor subunit [K11003]
  M5D45_11855: peptidase domain-containing ABC transporter [K11004]
  sctC (M5D45_08770): type III secretion system outer membrane ring subunit SctC [K03219]
  sctJ (M5D45_08750): type III secretion inner membrane ring lipoprotein SctJ [K03222]
  sctR (M5D45_08790): type III secretion system export apparatus subunit SctR [K03226]
  sctS (M5D45_08775): type III secretion system export apparatus subunit SctS [K03227]
  sctT (M5D45_08725): type III secretion system export apparatus subunit SctT [K03228]
  M5D45_08720: EscU/YscU/HrcU family type III secretion system export apparatus switch protein [K03229]
  sctV (M5D45_08780): type III secretion system export apparatus subunit SctV [K03230]
  M5D45_08735: FliI/YscN family ATPase [K03224; EC 7.4.2.8]
  sctQ (M5D45_08785): type III secretion system cytoplasmic ring protein SctQ [K03225]
  M5D45_08740: HrpE/YscL family type III secretion apparatus protein [K03223]
  gspD (M5D45_16380): type II secretion system secretin GspD [K02453]
  M5D45_16325: general secretion pathway protein [K02452]
  gspF (M5D45_16390): type II secretion system inner membrane protein GspF [K02455]
  gspG (M5D45_16340): type II secretion system major pseudopilin GspG [K02456]
  M5D45_16345: prepilin-type N-terminal cleavage/methylation domain-containing protein [K02457]
  gspI (M5D45_16350): type II secretion system minor pseudopilin GspI [K02458]
  M5D45_16355: general secretion pathway protein GspJ [K02459]
  gspK (M5D45_16360): type II secretion system minor pseudopilin GspK [K02460]
  gspL (M5D45_16365): type II secretion system protein GspL [K02461]
  M5D45_16370: type II secretion system protein M [K02462]
  gspE (M5D45_16385): type II secretion system ATPase GspE [K02454; EC 7.4.2.8]
  secD (M5D45_14095): protein translocase subunit SecD [K03072]
  secF (M5D45_14100): protein translocase subunit SecF [K03074]
  secE (M5D45_15910): preprotein translocase subunit SecE [K03073]
  secG (M5D45_04585): preprotein translocase subunit SecG [K03075]
  secY (M5D45_15620): preprotein translocase subunit SecY [K03076]
  yajC (M5D45_14090): preprotein translocase subunit YajC [K03210]
  yidC (M5D45_17785): membrane protein insertase YidC [K03217]
  ftsY (M5D45_01590): signal recognition particle-docking protein FtsY [K03110]
  secB (M5D45_01445): protein-export chaperone SecB [K03071]
  ffh (M5D45_14535): signal recognition particle protein [K03106; EC 3.6.5.4]
  tatA (M5D45_15320): Sec-independent protein translocase subunit TatA [K03116]
  tatB (M5D45_15315): Sec-independent protein translocase protein TatB [K03117]
  tatC (M5D45_15310): twin-arginine translocase subunit TatC [K03118]
  M5D45_02020: type VI secretion system tip protein VgrG [K11904]
  vgrG (M5D45_18925): type VI secretion system tip protein VgrG [K11904]
  vgrG (M5D45_20410): type VI secretion system tip protein VgrG [K11904]
  vgrG (M5D45_27490): type VI secretion system tip protein VgrG [K11904]
  vgrG (M5D45_28135): type VI secretion system tip protein VgrG [K11904]
  M5D45_11560: type VI secretion system tube protein Hcp [K11903]
  M5D45_14270: type VI secretion system tube protein Hcp [K11903]
  M5D45_27460: Hcp family type VI secretion system effector [K11903]
  M5D45_28160: type VI secretion system tube protein Hcp [K11903]
  tssJ (M5D45_27540): type VI secretion system lipoprotein TssJ [K11906]
  tssJ (M5D45_28155): type VI secretion system lipoprotein TssJ [K11906]
  M5D45_27520: type VI secretion protein VasK [K11891]
  tssM (M5D45_28140): type VI secretion system membrane subunit TssM [K11891]
  M5D45_27470: DotU family type IV/VI secretion system protein [K11892]
  M5D45_28120: DotU family type IV/VI secretion system protein [K11892]
  tssL (M5D45_28145): type VI secretion system protein TssL, long form [K11892]
  tssH (M5D45_27455): type VI secretion system ATPase TssH [K11907]
  tssH (M5D45_28195): type VI secretion system ATPase TssH [K11907]
